Organism: Thalassovita gelatinovora. Proteins placed by automatic annotation (unreviewed entries).

Other members. Genes: TG4357_02251 (A0A0P1FDH8)

Pathway: L-phenylalanine degradation (amino-acid degradation) in Thalassovita gelatinovora.
